MapMan bin: Multi-process regulation > phosphatidylinositol and inositol phosphate system > biosynthesis > lyso-phosphatidylinositol acyltransferase (LPIAT)
Species: Fragaria vesca
Database: MapMan bin assignment (PLAZA 5.0)
Identifier: 27.5.1.2
Parent bin: Multi-process regulation > phosphatidylinositol and inositol phosphate system > biosynthesis

Genes assigned to this bin (1):
- FvH4_6g06570
